Ketogenesis and ketolysis
Organism: Bos taurus. WikiPathways WP4742.
This pathway was inferred from Homo sapiens pathway WP4742.gpml (WP4742_r140506) with a 88.0% conversion rate.
Classified as: ketone bodies degradation pathway; glial cell; hepatocyte; neuron; ketone bodies metabolic pathway

This pathway depicts several metabolic pathways involved in ketogenic diet treatment.
In hepatocytes in the liver, fatty acids (FAs) are normally transformed into acetyl-CoA, which can then enters the TCA (Krebs) cycle for energy production. 
However, when FA levels are to high for the TCA cycle to be utilized completely, acetyl-CoA is used in ketogenesis and ketolysis.
These processes are a complex process of transporter proteins and several other (mitochondrial) pathways (Masino and Rho, fig 1).

How the pathway is wired (the order is not curated; it follows the arrows of the diagram):
1. Ketogenic Diet leads to Fatty acids (FA)
2. Fatty acids (FA) -- SLC25A20 [extracellular region]
3. Fatty acids (FA) -- FA [capillary]
4. SLC25A20 [extracellular region] leads to Acetyl-CoA [extracellular region] (promoted by [FAO] [extracellular region])
5. Acetyl-CoA [extracellular region] is converted to ACA [extracellular region] (promoted by [Ketogenesis] [extracellular region])
6. Acetyl-CoA [extracellular region] leads to [TCA (Krebs)cycle] [nucleus]
7. ACA [extracellular region] is converted to acetone [extracellular region] + CO₂ [extracellular region]
8. ACA [extracellular region] -- ACA [capillary]
9. ACA [extracellular region] is converted to BHB [extracellular region]
10. acetone [extracellular region] leads to acetone [capillary]
11. acetone [capillary] leads to acetone [neuron]
12. ACA [capillary] leads to [MRC] [inner mitochondrial membrane] (also taking part, side not shown in the drawing: BHB [capillary], BHB [glial cell]; catalysed by MCT-1 (LOC509911))
13. [MRC] [inner mitochondrial membrane] leads to BHB [inner mitochondrial membrane] + ACA [inner mitochondrial membrane]
14. BHB [inner mitochondrial membrane] is converted to ACA [inner mitochondrial membrane] (catalysed by BDH1 [inner mitochondrial membrane])
15. ACA [inner mitochondrial membrane] is converted to Acetoacetyl -CoA [inner mitochondrial membrane] (catalysed by OXCT1 [inner mitochondrial membrane])
16. Acetoacetyl -CoA [inner mitochondrial membrane] is converted to Acetyl-CoA [inner mitochondrial membrane] (catalysed by ACAT1 [inner mitochondrial membrane])
17. Acetyl-CoA [inner mitochondrial membrane] leads to [TCA (Krebs) cycle] [inner mitochondrial membrane]
18. [TCA (Krebs) cycle] [inner mitochondrial membrane] leads to ATP [inner mitochondrial membrane]
19. BHB [extracellular region] is converted to ACA [extracellular region]
20. BHB [extracellular region] -- BHB [capillary]
21. [TCA (Krebs)cycle] [nucleus] leads to Oxaloacetate [nucleus]
22. Oxaloacetate [nucleus] is converted to glucose [hepatocyte] (promoted by [Gluconeogenesis] [extracellular region])
23. glucose [hepatocyte] -- glucose [capillary]
24. glucose [capillary] -- glucose [blood brain barrier (bbb)] (catalysed by SLC2A1)
25. glucose [blood brain barrier (bbb)] -- glucose [glial cell]
26. glucose [blood brain barrier (bbb)] leads to [Glycolysis] [neuron]
27. [Glycolysis] [neuron] leads to pyruvate [neuron]
28. pyruvate [neuron] -- pyruvate [inner mitochondrial membrane]
29. pyruvate [inner mitochondrial membrane] is converted to Acetyl-CoA [inner mitochondrial membrane]
30. pyruvate [inner mitochondrial membrane] -- pyruvate [neuron]
31. FA [capillary] -- FA [neuron] (catalysed by ? [blood brain barrier (bbb)])
32. FA [neuron] -- UCP2 [inner mitochondrial membrane] (catalysed by CPT2 [neuron])
33. UCP2 [inner mitochondrial membrane] stimulates ATP [inner mitochondrial membrane]
34. UCP2 [inner mitochondrial membrane] -- Acetyl-CoA [inner mitochondrial membrane]

Members (8): CPT2, OXCT1, SLC25A20, BDH1, LOC509911, UCP2, SLC2A1, ACAT1

Compounds: ATP (CHEBI:15422), Fatty acids (FA) (Wikidata Q61476), BHB (CHEBI:37054), acetone (CHEBI:15347), ACA (CHEBI:15344), Acetyl-CoA (CHEBI:15351), glucose (CHEBI:17234), Acetoacetyl -CoA (CHEBI:15345), pyruvate (CHEBI:15361), CO₂ (CHEBI:16526), Oxaloacetate (CHEBI:30744), FA (Wikidata Q61476)

Linked pathways: Mitochondrial LC-Fatty Acid Beta-Oxidation; FAO; MRC; TCA (Krebs)cycle; Gluconeogenesis; Glycolysis; Ketogenesis; TCA (Krebs) cycle
Diagram labels: Mitochondrion; Inner mitochondrial membrane; Outer mitochondrial membrane; Capillary; Hepatocyte; Neuron; Blood Brain Barrier (BBB); Glial Cell
Notes on components:
- CPT2: CPT1 (mitochondrial isoform) aka carnitine palmitoyl transferase
- [MRC]: MRC aka mitochondrial respiratory complex
- OXCT1: AKA succinyl-CoA-3-oxaloacid CoA transferase (SCOT)
- SLC25A20: CAT aka carnitine translocase
- BDH1: AKA 3-hydroxybutyrate dehydrogenase
- BHB: BHB aka β-hydroxybutyrate
- ACA: ACA aka Acetoacetate
- MCT-1 (LOC509911): Gene: SLC16A1
- UCP2: Mitochondrial transporter proteins which creates proton leaks across the inner mitochondrial membrane, allowing uncoupling oxidative phosphorylation from ATP synthesis. As a result, energy is dissipated in the form of heat. Source [https://www.uniprot.org/uniprot/P55851]
- ACAT1: mitochondrial acetoacetyl-CoA thiolase
Literature for components:
- [FAO]: PMID 29882869
- BHB: PMID 28826372
- SLC2A1: PMID 8839927
References:
- Noebels JL et al. (2012) Jasper's Basic Mechanisms of the Epilepsies [Internet]. 4th edition. https://www.ncbi.nlm.nih.gov/books/NBK98219/figure/masino.f1/; National Center for Biotechnology Information (US). ISBN 9780199746545
- Sharpe AJ et al. (2018) Mitochondrial Fatty Acid Oxidation Disorders Associated with Short-Chain Enoyl-CoA Hydratase (ECHS1) Deficiency. Cells. PMID 29882869
- Olson AL et al. (1996) Structure, function, and regulation of the mammalian facilitative glucose transporter gene family. Annu Rev Nutr. PMID 8839927
- Newman JC et al. (2017) β-Hydroxybutyrate: A Signaling Metabolite. Annu Rev Nutr. PMID 28826372